A KEGG organism pathway
Organism: Paracoccus aminovorans (Prokaryotes > Bacteria > Alphaproteobacteria > Paracoccus)
Genes are placed on KEGG's reference pathway by orthology. The organism may not use every step.

Reactions:
  3-Hydroxy-3-(4-methylpent-3-en-1-yl)glutaryl-CoA => 7-Methyl-3-oxo-6-octenoyl-CoA. 3-Hydroxy-3-(4-methylpent-3-en-1-yl)glutaryl-CoA <=> 7-Methyl-3-oxo-6-octenoyl-CoA + Acetate (R08090, EC 4.1.3.4). Catalysed by hydroxymethylglutaryl-CoA lyase: JCM7685_2169.
  (2E)-5-Methylhexa-2,4-dienoyl-CoA => 3-Hydroxy-5-methylhex-4-enoyl-CoA. (2E)-5-Methylhexa-2,4-dienoyl-CoA + H2O <=> 3-Hydroxy-5-methylhex-4-enoyl-CoA (R08093, EC 4.2.1.17). Catalysed by 3-hydroxyacyl-CoA dehydrogenase / enoyl-CoA hydratase / 3-hydroxybutyryl-CoA epimerase: JCM7685_1049.
  3-Hydroxy-5-methylhex-4-enoyl-CoA => 5-Methyl-3-oxo-4-hexenoyl-CoA. 3-Hydroxy-5-methylhex-4-enoyl-CoA + NAD+ <=> 5-Methyl-3-oxo-4-hexenoyl-CoA + NADH + H+ (R08094, EC 1.1.1.35). Catalysed by 3-hydroxyacyl-CoA dehydrogenase / enoyl-CoA hydratase / 3-hydroxybutyryl-CoA epimerase: JCM7685_1049.
  cis-2-Methyl-5-isopropylhexa-2,5-dienoyl-CoA => 3-Hydroxy-2,6-dimethyl-5-methylene-heptanoyl-CoA. cis-2-Methyl-5-isopropylhexa-2,5-dienoyl-CoA + H2O <=> 3-Hydroxy-2,6-dimethyl-5-methylene-heptanoyl-CoA (R06411, EC 4.2.1.17). Catalysed by 3-hydroxyacyl-CoA dehydrogenase / enoyl-CoA hydratase / 3-hydroxybutyryl-CoA epimerase: JCM7685_1049.
  trans-2-Methyl-5-isopropylhexa-2,5-dienoyl-CoA => 3-Hydroxy-2,6-dimethyl-5-methylene-heptanoyl-CoA. trans-2-Methyl-5-isopropylhexa-2,5-dienoyl-CoA + H2O <=> 3-Hydroxy-2,6-dimethyl-5-methylene-heptanoyl-CoA (R06412, EC 4.2.1.17). Catalysed by 3-hydroxyacyl-CoA dehydrogenase / enoyl-CoA hydratase / 3-hydroxybutyryl-CoA epimerase: JCM7685_1049.

The pathway described above: Pinene, camphor and geraniol degradation - Paracoccus aminovorans
KEGG pathway pamn00907
Class: Metabolism > Metabolism of terpenoids and polyketides
